3-dehydroquinate biosynthesis I

Organism: Manihot esculenta
Source: CassavaCyc enzyme list, placed on PMN pathways by enzyme name (computationally predicted pathway/genome database)

Steps:
1. phosphoenolpyruvate + D-erythrose 4-phosphate + H2O => 3-deoxy-D-arabino-heptulosonate 7-phosphate + phosphate (EC 2.5.1.54; DAHPSYN-RXN)
   enzyme: 3-deoxy-7-phosphoheptulonate synthase, encoded by Manes.02G150600, Manes.13G095700, Manes.01G089600, Manes.02G045700, Manes.18G065500
2. 3-deoxy-D-arabino-heptulosonate 7-phosphate => 3-dehydroquinate + phosphate (EC 4.2.3.4; 3-DEHYDROQUINATE-SYNTHASE-RXN)
   enzyme: 3-dehydroquinate synthase, encoded by Manes.02G107200

Genes (6): Manes.02G150600, Manes.13G095700, Manes.01G089600, Manes.02G045700, Manes.18G065500, Manes.02G107200

Identifier: PWY-6164
Pathway class: 3-Dehydroquinate Biosynthesis
Part of: chorismate biosynthesis I
Linked pathways: D-erythrose 4-phosphate -> pentose phosphate pathway (non-oxidative branch); 3-dehydroquinate -> chorismate biosynthesis from 3-dehydroquinate; phosphoenolpyruvate -> Glycolysis
Evidence in the reference record: experimental

Summary (from the reference record of this pathway):
Chorismate is an intermediate in the synthesis of three amino acids: L-phenylalanine, L-tyrosine and L-tryptophan. In addition it is a precursor of folic acid, ubiquinone, menaquinone, and enterochelin [PMID 4200844]. Chorismate is synthesized from 3-dehydroquinate, which can be synthesized in different pathways in different organisms. In this pathway, which describes 3-dehydroquinate biosynthesis in bacteria, it is synthesized from the common central metabolism intermediate D-erythrose 4-phosphate in two steps. The pathway describes the first part of the shikimate pathway (see chorismate biosynthesis I), and is found in prokaryotes (mostly bacteria) and several eukaryotes, including ascomycete fungi, apicomplexans, plants and algae [PMID 16963634]. In Escherichia coli, the first reaction in the pathway is catalyzed by three separate enzymes, each of which is subject to feedback inhibition by one of the three amino acids that are synthesized from chorismate - L-phenylalanine, L-tyrosine and L-tryptophan. The enzyme subject to regulation by tryptophan (encoded by aroH) cannot be inhibited more than 60 percent, ensuring that sufficient enzymatic activity is present to permit synthesis of the other four metabolites synthesized from chorismate even in the presence of all three amino acids.
